Target: A6IF30
Organism: Rattus norvegicus (translated from human by orthology)
Identifier: A6IF30

Regulation collected from pathway and interaction resources:
Foxp3 regulates transcription of A6IF30 [HTRIdb; PMID 20554955]
Binding partners, no direction known: App [HINT, HPRD; PMID 20861008, 26957636, 30258049, 30700553, 11827488]; Serpina1 [HINT, HPRD; PMID 11057674, 12860985]; Tfpi [HINT, HPRD; PMID 30700553, 7498454]